Organism: Alternaria arborescens. Proteins placed by automatic annotation (unreviewed entries).

Sub-pathway: L-alpha-aminoadipate from 2-oxoglutarate
Step 1 of 5: homocitrate synthase (EC 2.3.3.14). Genes: AA0113_g1067 (A0A4Q4SQ30)
  acetyl-CoA + 2-oxoglutarate + H2O = (2R)-homocitrate + CoA + H(+) [RHEA:12929]
Step 3 of 5: homoaconitate hydratase (EC 4.2.1.36). Genes: AA0113_g6486 (A0A4Q4RXB1)
  (2R,3S)-homoisocitrate = cis-homoaconitate + H2O [RHEA:15485]

Sub-pathway: L-lysine from L-alpha-aminoadipate (fungal route)
Step 1 of 3: L-aminoadipate-semialdehyde dehydrogenase (EC 1.2.1.31); L-2-aminoadipate reductase (EC 1.2.1.95). Genes: AA0113_g494 (A0A4Q4SR89)
  (S)-2-amino-6-oxohexanoate + NAD(+) + H2O = L-2-aminoadipate + NADH + 2 H(+) [RHEA:12308]
  (S)-2-amino-6-oxohexanoate + AMP + diphosphate + NADP(+) = L-2-aminoadipate + NADPH + ATP + H(+) [RHEA:46936]
  (S)-2-amino-6-oxohexanoate + NADP(+) + H2O = L-2-aminoadipate + NADPH + 2 H(+) [RHEA:12304]
Step 3 of 3: saccharopine dehydrogenase (NAD(+), L-lysine-forming) (EC 1.5.1.7). Genes: AA0113_g4145 (A0A4Q4SG47)
  L-saccharopine + NAD(+) + H2O = L-lysine + 2-oxoglutarate + NADH + H(+) [RHEA:12440]

Pathway: L-lysine biosynthesis via AAA pathway (amino-acid biosynthesis) in Alternaria arborescens.
